Organism: Paenirhodobacter huangdaonensis. Proteins placed by automatic annotation (unreviewed entries).

Sub-pathway: 7,8-dihydrofolate from 2-amino-4-hydroxy-6-hydroxymethyl-7,8-dihydropteridine diphosphate and 4-aminobenzoate
Step 1 of 2: dihydropteroate synthase (EC 2.5.1.15). Genes: folP (EOW66_01460, A0A3S3PID8)
  (7,8-dihydropterin-6-yl)methyl diphosphate + 4-aminobenzoate = 7,8-dihydropteroate + diphosphate [RHEA:19949]
Step 2 of 2: tetrahydrofolate synthase (EC 6.3.2.17); dihydrofolate synthase (EC 6.3.2.12). Genes: EOW66_08830 (A0A443LUA0)
  (6S)-5,6,7,8-tetrahydrofolyl-(gamma-L-Glu)(n) + L-glutamate + ATP = (6S)-5,6,7,8-tetrahydrofolyl-(gamma-L-Glu)(n+1) + ADP + phosphate + H(+) [RHEA:10580]
  7,8-dihydropteroate + L-glutamate + ATP = 7,8-dihydrofolate + ADP + phosphate + H(+) [RHEA:23584]
  10-formyltetrahydrofolyl-(gamma-L-Glu)(n) + L-glutamate + ATP = 10-formyltetrahydrofolyl-(gamma-L-Glu)(n+1) + ADP + phosphate + H(+) [RHEA:51904]
  (6R)-5,10-methylenetetrahydrofolyl-(gamma-L-Glu)(n) + L-glutamate + ATP = (6R)-5,10-methylenetetrahydrofolyl-(gamma-L-Glu)(n+1) + ADP + phosphate + H(+) [RHEA:51912]

Not placed at a step:
Other members. Genes: folK (EOW66_13465, A0A443LQ28)

Pathway: tetrahydrofolate biosynthesis (cofactor biosynthesis) in Paenirhodobacter huangdaonensis.
